AGORA2 Micrococcus luteus RIT304: CoA synthesis
Organism: Micrococcus luteus RIT304
10 reactions and 9 genes.
Reactions are grouped by the subsystem they have in other AGORA2 strains.

1. acyl-carrier protein synthase, EC 2.7.8.7
   apoprotein + CoA → acyl carrier protein + H+ + adenosine 3,5-bismonophosphate(4-)  (cytoplasm)
   Genes: Micrococcus_luteus_RIT304__.RAST.CDS.825

2. 3-methyl-2-oxobutanoate hydroxymethyltransferase, EC 2.1.2.11
   3-methyl-2-oxobutanoate + H2O + 5,10-Methylenetetrahydrofolate → 2-Dehydropantoate + 5,6,7,8-Tetrahydrofolate  (cytoplasm)
   Genes: Micrococcus_luteus_RIT304__.RAST.CDS.2034

3. 2 dehydropantoate 2 reductase, EC 1.1.1.169
   2-Dehydropantoate + H+ + NADPH ⇌ NADP+ + (R)-Pantoate  (cytoplasm)
   Genes: Micrococcus_luteus_RIT304__.RAST.CDS.957

4. pantothenate synthase, EC 6.3.2.1
   beta-alanine + ATP + (R)-Pantoate → AMP + H+ + (R)-Pantothenate + Diphosphate  (cytoplasm)
   Genes: Micrococcus_luteus_RIT304__.RAST.CDS.1023 or Micrococcus_luteus_RIT304__.RAST.CDS.1034

5. Pantothenate Kinase, EC 2.7.1.33
   ATP + (R)-Pantothenate → D-4-Phosphopantothenate + ADP + H+  (cytoplasm)
   Genes: Micrococcus_luteus_RIT304__.RAST.CDS.819

6. Phosphopantothenate-Cysteine Ligase, EC 6.3.2.-, 6.3.2.5
   D-4-Phosphopantothenate + ATP + L-cysteine → N-((R)-4-Phosphopantothenoyl)-L-cysteine + AMP + H+ + Diphosphate  (cytoplasm)
   Genes: Micrococcus_luteus_RIT304__.RAST.CDS.54

7. Phosphopantothenoylcysteine Decarboxylase, EC 4.1.1.36
   N-((R)-4-Phosphopantothenoyl)-L-cysteine + H+ → CO2 + Pantetheine 4-phosphate  (cytoplasm)
   Genes: Micrococcus_luteus_RIT304__.RAST.CDS.54 and Micrococcus_luteus_RIT304__.RAST.CDS.54

8. Phosphopantetheine Adenylyltransferase (Ec 2.7.7.3)
   ATP + H+ + Pantetheine 4-phosphate → Dephospho-CoA + Diphosphate  (cytoplasm)
   Genes: Micrococcus_luteus_RIT304__.RAST.CDS.866

9. Dephospho Coenzyme A Kinase, EC 2.7.1.24
   ATP + Dephospho-CoA → ADP + CoA + H+  (cytoplasm)
   Genes: Micrococcus_luteus_RIT304__.RAST.CDS.1099

10. (R)-4-Phosphopantothenate:L-Cysteine Ligase Ec:6.3.2.5
   D-4-Phosphopantothenate + CTP + L-cysteine → N-((R)-4-Phosphopantothenoyl)-L-cysteine + CMP + H+ + Diphosphate  (cytoplasm)
   Genes: Micrococcus_luteus_RIT304__.RAST.CDS.54